# Phytohormone action > auxin > perception and signal transduction

Organism: Physcomitrium patens
Source: MapMan bin assignment (MapMan store resource 542)

Phytohormone action > auxin > perception and signal transduction > substrate adaptor of regulatory SCF ubiquitin ligase (TIR1/AFB) (5):
pp3c20_17150v3.1, pp3c23_11300v3.1, pp3c23_5870v3.1, pp3c24_9800v3.1, pp3c24_9814v3.1

Phytohormone action > auxin > perception and signal transduction > transcriptional repressor (IAA/AUX) (2):
- pp3c24_6610v3.1
- pp3c8_14720v3.1

Phytohormone action > auxin > perception and signal transduction > transcriptional co-repressor (TPL/TPR) (2):
- pp3c15_9880v3.1
- pp3c9_21250v3.1

Identifier: 11.2.2
Parent bin: Phytohormone action > auxin
Child terms with annotated genes: Phytohormone action > auxin > perception and signal transduction > substrate adaptor of regulatory SCF ubiquitin ligase (TIR1/AFB) (5); Phytohormone action > auxin > perception and signal transduction > transcriptional repressor (IAA/AUX) (2); Phytohormone action > auxin > perception and signal transduction > transcriptional co-repressor (TPL/TPR) (2)
